# Moraxella sp. K02

Carbohydrate-active enzymes of this genome, by CAZy family (locus or protein name [GenBank protein]).
Taxonomy ID: 3149046
Lineage: cellular organisms; Bacteria; Pseudomonadati; Pseudomonadota; Gammaproteobacteria; Moraxellales; Moraxellaceae; Moraxella; unclassified Moraxella
Glycoside Hydrolases (GH) in 8 proteins; GlycosylTransferases (GT) in 26 proteins; Carbohydrate Esterases (CE) in 2 proteins; Carbohydrate-Binding Modules (CBM) in 5 proteins

GH3
  MOXK02_05430 (NagZ) [BFM98984.1]
GH23
  MOXK02_15820 [BFN00024.1]
  MOXK02_06860 [BFM99127.1]
  MOXK02_15870 [BFN00029.1]
GH23+CBM50+CBM50+CBM50+CBM50+CBM50+CBM50
  MOXK02_10210 [BFM99462.1]
GH103
  MOXK02_01050 [BFM98546.1]
  MOXK02_09630 [BFM99404.1]
GH108
  MOXK02_17760 [BFN00218.1]
GT2
  MOXK02_11820 [BFM99623.1]
  MOXK02_11830 [BFM99624.1]
  MOXK02_14770 (LsgF) [BFM99918.1]
  MOXK02_01780 [BFM98619.1]
  MOXK02_07880 [BFM99229.1]
GT4
  MOXK02_11810 (LsgC) [BFM99622.1]
  MOXK02_11770 [BFM99618.1]
  MOXK02_08380 [BFM99279.1]
  MOXK02_08630 [BFM99304.1]
  MOXK02_11800 [BFM99621.1]
  MOXK02_08610 [BFM99302.1]
GT19
  MOXK02_09710 (LpxB) [BFM99412.1]
GT20
  MOXK02_07920 [BFM99233.1]
GT25
  MOXK02_08620 [BFM99303.1]
GT28
  MOXK02_03180 (MurG) [BFM98759.1]
GT30
  MOXK02_07310 (WaaA) [BFM99172.1]
GT51
  MOXK02_03710 (MtgA) [BFM98812.1]
  MOXK02_05280 (PonA) [BFM98969.1]
  MOXK02_08770 (MrcB) [BFM99318.1]
GT52
  MOXK02_14790 (LsgB) [BFM99920.1]
GT73
  MOXK02_08640 [BFM99305.1]
GT119
  MOXK02_08230 (RodA) [BFM99264.1]
  MOXK02_00450 [BFM98486.1]
GTnc
  MOXK02_14820 [BFM99923.1]
  MOXK02_14780 [BFM99919.1]
  MOXK02_11850 [BFM99626.1]
CE4
  MOXK02_24080 (PuuE) [BFN00849.1]
CE11
  MOXK02_03240 (LpxC) (fragment) [BFM98765.1]
CBM50
  MOXK02_13890 (LysM) [BFM99830.1]
  MOXK02_05150 [BFM98956.1]
  MOXK02_00170 [BFM98458.1]
  MOXK02_12380 [BFM99679.1]